Malonyl-CoA biosynthesis in Polaromonas vacuolata

Class: Lipid metabolism. Proteins placed by automatic annotation (unreviewed entries).

Sub-pathway: malonyl-CoA from acetyl-CoA
Step 1 of 1: biotin carboxylase (EC 6.3.4.14). Genes: accC (HC248_02796, A0A6H2HCI0)
  N(6)-biotinyl-L-lysyl-[protein] + hydrogencarbonate + ATP = N(6)-carboxybiotinyl-L-lysyl-[protein] + ADP + phosphate + H(+) [RHEA:13501]
Step 1 of 1: acetyl-CoA carboxytransferase (EC 2.1.3.15). Genes: accA (HC248_01138, A0A6H2H7L8), accD (HC248_00938, A0A6H2H838)
  N(6)-carboxybiotinyl-L-lysyl-[protein] + acetyl-CoA = N(6)-biotinyl-L-lysyl-[protein] + malonyl-CoA [RHEA:54728]
